Galactose metabolism in Pseudaminobacter salicylatoxidans

Class: Carbohydrate metabolism. Proteins placed by automatic annotation (unreviewed entries).

Member: UDP-glucose 4-epimerase (EC 5.1.3.2). Genes: C7441_109157 (A0A316C2T5), C7441_110132 (A0A316C5H3)
  UDP-alpha-D-glucose = UDP-alpha-D-galactose [RHEA:22168]
